Organism: Myiagra hebetior. Proteins placed by automatic annotation (unreviewed entries).

Member: glycine hydroxymethyltransferase (EC 2.1.2.1). Genes: Shmt1 (MYIHEB_R00592, A0A7K9JF53)
  (6R)-5,10-methylene-5,6,7,8-tetrahydrofolate + glycine + H2O = (6S)-5,6,7,8-tetrahydrofolate + L-serine [RHEA:15481]
Member: methylenetetrahydrofolate reductase (NADPH) (EC 1.5.1.53); methylenetetrahydrofolate reductase [NAD(P)H] (EC 1.5.1.20). Genes: Mthfr (MYIHEB_R03595, A0A7K9IJ39)
  (6S)-5-methyl-5,6,7,8-tetrahydrofolate + NADP(+) = (6R)-5,10-methylene-5,6,7,8-tetrahydrofolate + NADPH + H(+) [RHEA:19817]
Member: methenyltetrahydrofolate cyclohydrolase (EC 3.5.4.9); formate--tetrahydrofolate ligase (EC 6.3.4.3). Genes: Mthfd1 (MYIHEB_R06678, A0A7K9IFX0)
  (6R)-5,10-methenyltetrahydrofolate + H2O = (6R)-10-formyltetrahydrofolate + H(+) [RHEA:23700]
  (6S)-5,6,7,8-tetrahydrofolate + formate + ATP = (6R)-10-formyltetrahydrofolate + ADP + phosphate [RHEA:20221]
Other members. Genes: Mthfd1l (MYIHEB_R13641, A0A7K9IGL8), Shmt2 (MYIHEB_R13297, A0A7K9IGR3)

Pathway: tetrahydrofolate interconversion (one-carbon metabolism) in Myiagra hebetior.
